Folate transport and metabolism - Mesorhizobium ciceri biovar biserrulae
KEGG pathway mci04981
Organism: Mesorhizobium ciceri biovar biserrulae (Prokaryotes > Bacteria > Alphaproteobacteria > Mesorhizobium)
Projected from a reference pathway through KEGG orthologs, so not all of it need apply to this organism.
Class: Organismal Systems > Digestive system

[Genes]
Mesci_1251: 5-formyltetrahydrofolate cyclo-ligase [K01934; EC 6.3.3.2]
Mesci_3681: 5-formyltetrahydrofolate cyclo-ligase [K01934; EC 6.3.3.2]
Mesci_3223: Dihydrofolate reductase [K00287; EC 1.5.1.3]
Mesci_2043: Glycine hydroxymethyltransferase [K00600; EC 2.1.2.1]
Mesci_4481: Glycine hydroxymethyltransferase [K00600; EC 2.1.2.1]
Mesci_5634: Glycine hydroxymethyltransferase [K00600; EC 2.1.2.1]
Mesci_3215: thymidylate synthase [K00560; EC 2.1.1.45]
Mesci_2384: methionine synthase [K00548; EC 2.1.1.13]
Mesci_3363: Methionine synthase [K00548; EC 2.1.1.13]
Mesci_3387: homocysteine S-methyltransferase [K00548; EC 2.1.1.13]
